A KEGG organism pathway
Organism: Aspergillus oryzae (Eukaryotes > Fungi > Ascomycetes > Eurotiomycetes)
Projected from a reference pathway through KEGG orthologs, so not all of it need apply to this organism.

Interactions and regulation (reference wiring, genes placed by orthology):
  Key: -> activation, -| inhibition, => induced expression, =| repressed expression, --- binding, -+- dissociation, ..> indirect effect, -/- lost interaction, ... state change.
  unnamed protein product -> unnamed protein product

Genes:
  unnamed protein product (AO090001000693): Ras-related small GTPase, Rho type [K04393]
  unnamed protein product (AO090020000127): Ras-related small GTPase, Rho type [K04392]
  unnamed protein product (AO090120000140): actin regulatory protein (Wiskott-Aldrich syndrome protein) [K23612]
  unnamed protein product (AO090012000548): actin-related protein Arp2/3 complex, subunit Arp2 [K17260]
  unnamed protein product (AO090026000672): actin-related protein Arp2/3 complex, subunit Arp3 [K18584]
  unnamed protein product (AO090003000021): actin-related protein Arp2/3 complex, subunit ARPC1/p41-ARC [K05757]
  unnamed protein product (AO090005000825): actin-related protein Arp2/3 complex, subunit ARPC2 [K05758]
  unnamed protein product (AO090003001338): actin-related protein Arp2/3 complex, subunit ARPC3 [K05756]
  unnamed protein product (AO090120000124): actin-related protein Arp2/3 complex, subunit ARPC4 [K05755]
  unnamed protein product (AO090003000615): predicted protein [K05754]
  unnamed protein product (AO090005001642): septin CDC10 and related P-loop GTPases [K16938]
  unnamed protein product (AO090023000802): vesicle coat protein clathrin, heavy chain [K04646]
  unnamed protein product (AO090012000223): predicted protein [K13728]
  unnamed protein product (AO090010000773): regulator of Rac1, required for phagocytosis and cell migration [K12366]
  unnamed protein product (AO090003000071): Ras-related small GTPase, Rho type [K04513]

This pathway is Bacterial invasion of epithelial cells - Aspergillus oryzae.
KEGG pathway aor05100
Class: Human Diseases > Infectious disease: bacterial
